Chorismate biosynthesis in Klugiella xanthotipulae

Class: Metabolic intermediate biosynthesis. Proteins placed by automatic annotation (unreviewed entries).

Sub-pathway: chorismate from D-erythrose 4-phosphate and phosphoenolpyruvate
Step 1 of 7: 3-deoxy-7-phosphoheptulonate synthase (EC 2.5.1.54). Genes: FB466_2443 (A0A543HT46)
  D-erythrose 4-phosphate + phosphoenolpyruvate + H2O = 7-phospho-2-dehydro-3-deoxy-D-arabino-heptonate + phosphate [RHEA:14717]
Step 2 of 7: 3-dehydroquinate synthase (EC 4.2.3.4); shikimate kinase (EC 2.7.1.71). Genes: aroB (FB466_2156, A0A543HSB4)
  7-phospho-2-dehydro-3-deoxy-D-arabino-heptonate = 3-dehydroquinate + phosphate [RHEA:21968]
  shikimate + ATP = 3-phosphoshikimate + ADP + H(+) [RHEA:13121]
Step 3 of 7: 3-dehydroquinate dehydratase (EC 4.2.1.10). Genes: aroQ (FB466_2526, A0A543HTD0)
  3-dehydroquinate = 3-dehydroshikimate + H2O [RHEA:21096]
Step 6 of 7: 3-phosphoshikimate 1-carboxyvinyltransferase (EC 2.5.1.19). Genes: aroA (FB466_0383, A0A543I4P7)
  3-phosphoshikimate + phosphoenolpyruvate = 5-O-(1-carboxyvinyl)-3-phosphoshikimate + phosphate [RHEA:21256]
Step 7 of 7: chorismate synthase (EC 4.2.3.5). Genes: aroC (FB466_2155, A0A543HSH5)
  5-O-(1-carboxyvinyl)-3-phosphoshikimate = chorismate + phosphate [RHEA:21020]
